# A6IYJ3
Organism: Rattus norvegicus (translated from human by orthology)
Identifier: A6IYJ3

Regulation collected from pathway and interaction resources:
- Signalling regulators without a cited paper, each activates A6IYJ3: Xrn1 [Wang]
- Binding partners, no direction known: A0A8I5ZNK7 [HINT, IntAct; PMID 11920408, 33961781, 15231747]; A0A8I5ZR44 [HINT, HPRD, IntAct, Lit-BM-17, SPIKE; PMID 33961781, 35271311, 15231747, 22365833, 16189514]; A0A8I6A168 [HINT, HPRD, HuRI, IntAct, Lit-BM-17, SPIKE, Wang; PMID 26912367, 28781166, 30315277, 30975767, 33243851, 33961781, 34133714, 38658629, 38778104, 11920408, 15231747, 22365833, 25416956, 32296183, 16189514]; A6IBA3 [HINT, HPRD, HuRI, IntAct, SPIKE, Wang; PMID 11920408, 26912367, 28781166, 30315277, 30975767, 33243851, 33961781, 38658629, 38778104, 15231747, 25416956, 32296183, 16189514]; A6IFZ1 [HINT, IntAct; PMID 33961781, 35271311, 22365833]; A6IW03 [HINT, HPRD, IntAct, SPIKE, Wang; PMID 11920408, 19628699, 33961781, 15231747, 16189514]; A6KA13 [SPIKE, Wang; PMID 16189514]; Clns1a [HINT, HuRI, IntAct; PMID 33961781, 35271311, 22365833, 25416956, 32296183]; D4A2D8 [HINT, HPRD, IntAct, Lit-BM-17, SPIKE; PMID 11920408, 33961781, 15231747, 22365833, 17145710]; Lsm2 [HINT, HPRD, HuRI, IntAct, SPIKE, Wang; PMID 11920408, 19628699, 30975767, 33961781, 22365833, 32296183, 16189514]; Lsm5 [HINT, HPRD, HuRI, IntAct, Lit-BM-17, SPIKE, Wang; PMID 26912367, 28781166, 30315277, 30975767, 33243851, 33961781, 34133714, 38658629, 38778104, 11920408, 15231747, 22365833, 25416956, 32296183, 16189514]; Lsm5 [HINT, HPRD, HuRI, IntAct, Lit-BM-17, SPIKE, Wang; PMID 26912367, 28781166, 30315277, 30975767, 33243851, 33961781, 34133714, 38658629, 38778104, 11920408, 15231747, 22365833, 25416956, 32296183, 16189514]; Mcrs1 [HPRD, SPIKE; PMID 15231747, 16189514]; Patl1 [HINT, HuRI, IntAct; PMID 33961781, 32296183]; Pold2 [HPRD, SPIKE; PMID 15231747, 16189514]; Sdcbp [HuRI, IntAct; PMID 25416956, 32296183]; Smn1 [HPRD, SPIKE; PMID 10851237, 16189514]; Snrpd2l [HINT, HPRD, IntAct, Lit-BM-17, SPIKE; PMID 33961781, 35271311, 15231747, 22365833, 16189514]